XMP biosynthesis via salvage pathway in Rheinheimera mesophila

Class: Purine metabolism. Proteins placed by automatic annotation (unreviewed entries).

Sub-pathway: XMP from xanthine
Step 1 of 1: xanthine phosphoribosyltransferase (EC 2.4.2.22); hypoxanthine phosphoribosyltransferase (EC 2.4.2.8). Genes: gpt (EIK76_08485, A0A3P3QKG4)
  XMP + diphosphate = xanthine + 5-phospho-alpha-D-ribose 1-diphosphate [RHEA:10800]
  IMP + diphosphate = hypoxanthine + 5-phospho-alpha-D-ribose 1-diphosphate [RHEA:17973]
  GMP + diphosphate = guanine + 5-phospho-alpha-D-ribose 1-diphosphate [RHEA:25424]
